UMP biosynthesis via de novo pathway in Tigriopus californicus

Class: Pyrimidine metabolism. Proteins placed by automatic annotation (unreviewed entries).

Sub-pathway: (S)-dihydroorotate from bicarbonate
Step 2 of 3: aspartate carbamoyltransferase (EC 2.1.3.2); carbamoyl-phosphate synthase (glutamine-hydrolyzing) (EC 6.3.5.5); dihydroorotase (EC 3.5.2.3); carbamoyl-phosphate synthase (ammonia) (EC 6.3.4.16); glutaminase (EC 3.5.1.2). Genes: TCAL_01771 (A0A553N7P2)
  carbamoyl phosphate + L-aspartate = N-carbamoyl-L-aspartate + phosphate + H(+) [RHEA:20013]
  hydrogencarbonate + L-glutamine + 2 ATP + H2O = carbamoyl phosphate + L-glutamate + 2 ADP + phosphate + 2 H(+) [RHEA:18633]
  (S)-dihydroorotate + H2O = N-carbamoyl-L-aspartate + H(+) [RHEA:24296]
  hydrogencarbonate + NH4(+) + 2 ATP = carbamoyl phosphate + 2 ADP + phosphate + 2 H(+) [RHEA:18029]
  L-glutamine + H2O = L-glutamate + NH4(+) [RHEA:15889]

Sub-pathway: orotate from (S)-dihydroorotate (quinone route)
Step 1 of 1: dihydroorotate dehydrogenase (quinone) (EC 1.3.5.2). Genes: TCAL_01915 (A0A553P6K4)
  (S)-dihydroorotate + a quinone = orotate + a quinol [RHEA:30187]

Not placed at a step:
Other members. Genes: TCAL_06262 (A0A553N8X9)
